Organism: Frankliniella occidentalis. Proteins placed by automatic annotation (unreviewed entries).

Other members. Genes: LOC113208156 (A0A6J1SNC7)

Pathway: menaquinone biosynthesis (quinol/quinone metabolism) in Frankliniella occidentalis.
